Formaldehyde degradation in Caulobacter vibrioides OR37

Class: One-carbon metabolism. Proteins placed by automatic annotation (unreviewed entries).

Sub-pathway: formate from formaldehyde (glutathione route)
Step 1 of 3: S-(hydroxymethyl)glutathione synthase (EC 4.4.1.22). Genes: gfa (OR37_02867, R0EH07)
  S-(hydroxymethyl)glutathione = glutathione + formaldehyde [RHEA:22488]
